Organism: Cardamine hirsuta
Source: MapMan bin assignment (PLAZA 5.0)

Genes assigned to this bin (1):
- CARHR081060

MapMan bin: Lipid metabolism > galactolipid and sulfolipid biosynthesis > galactolipid galactosyltransferase (SFR2)
Identifier: 5.3.4
Parent bin: Lipid metabolism > galactolipid and sulfolipid biosynthesis
